Organism: Miscanthus sinensis
Source: MapMan bin assignment (PLAZA 5.0)

Genes assigned to this bin (2):
- Misin14G147900
- Misin15G197500

MapMan bin: Cell wall organisation > hemicellulose > arabinogalactan > biosynthesis > beta-1,6-glucuronosyltransferase
Identifier: 21.2.5.1.3
Parent bin: Cell wall organisation > hemicellulose > arabinogalactan > biosynthesis
